Pathway: N-Glycan biosynthesis - Phyllopteryx taeniolatus (common seadragon)
KEGG pathway ptao00510
Organism: Phyllopteryx taeniolatus (common seadragon) (Eukaryotes > Animals > Fishes > other Teleostei)
Genes are placed on KEGG's reference pathway by orthology. The organism may not use every step.
Class: Metabolism > Glycan biosynthesis and metabolism

N-glycans or asparagine-linked glycans are major constituents of glycoproteins in eukaryotes. N-glycans are covalently attached to asparagine with the consensus sequence of Asn-X-Ser/Thr by an N-glycosidic bond, GlcNAc b1- Asn. Biosynthesis of N-glycans begins on the cytoplasmic face of the ER membrane with the transferase reaction of UDP-GlcNAc and the lipid-like precursor P-Dol (dolichol phosphate) to generate GlcNAc a1- PP-Dol. After sequential addition of monosaccharides by ALG glycosyltransferases, the N-glycan precursor is attached by the OST (oligosaccharyltransferase) complex to the polypeptide chain that is being synthesized and translocated through the ER membrane. The protein-bound N-glycan precursor is subsequently trimmed, extended, and modified in the ER and Golgi by a complex series of reactions catalyzed by membrane-bound glycosidases and glycosyltransferases. N-glycans thus synthesized are classified into three types: high-mannose type, complex type, and hybrid type. Defects in N-glycan biosynthesis lead to a variety of human diseases known as congenital disorders of glycosylation.

[N-glycan precursor biosynthesis (module M00055, complete in this genome)]
1. Dolichyl phosphate => N-Acetyl-D-glucosaminyldiphosphodolichol. UDP-N-acetyl-alpha-D-glucosamine + Dolichyl phosphate <=> UMP + N-Acetyl-D-glucosaminyldiphosphodolichol (R05969, EC 2.7.8.15). Catalysed by UDP-N-acetylglucosamine--dolichyl-phosphate N-acetylglucosaminephosphotransferase: dpagt1 (133467134).
2. N-Acetyl-D-glucosaminyldiphosphodolichol => N,N'-Chitobiosyldiphosphodolichol. UDP-N-acetyl-D-glucosamine + N-Acetyl-D-glucosaminyldiphosphodolichol <=> UDP + N,N'-Chitobiosyldiphosphodolichol (R05970, EC 2.4.1.141). Catalysed by beta-1,4-N-acetylglucosaminyltransferase: alg13 (133476947), zgc:92907 (133484278); beta-1,4-N-acetylglucosaminyltransferase: alg14 (133473524).
3. N,N'-Chitobiosyldiphosphodolichol => (GlcNAc)2 (Man)1 (PP-Dol)1. GDP-D-mannose + N,N'-Chitobiosyldiphosphodolichol <=> GDP + G00003 (R05972, EC 2.4.1.142). Catalysed by beta-1,4-mannosyltransferase: alg1 (133465397).
4. (GlcNAc)2 (Man)1 (PP-Dol)1 => (GlcNAc)2 (Man)2 (PP-Dol)1. GDP-D-mannose + G00003 <=> GDP + G00004 (R05973, EC 2.4.1.132). Catalysed by alpha-1,3/alpha-1,6-mannosyltransferase: alg2 (133479550).
5. (GlcNAc)2 (Man)2 (PP-Dol)1 => (GlcNAc)2 (Man)3 (PP-Dol)1. GDP-D-mannose + G00004 <=> GDP + G00005 (R06238, EC 2.4.1.257). Catalysed by alpha-1,3/alpha-1,6-mannosyltransferase: alg2.
6. (GlcNAc)2 (Man)3 (PP-Dol)1 => (GlcNAc)2 (Man)4 (PP-Dol)1. G00005 + GDP-D-mannose <=> G10526 + GDP (R06127, EC 2.4.1.131). Catalysed by alpha-1,2-mannosyltransferase: 133487290, alg11 (133489826).
7. (GlcNAc)2 (Man)4 (PP-Dol)1 => (GlcNAc)2 (Man)5 (PP-Dol)1. G10526 + GDP-D-mannose <=> G00006 + GDP (R06128, EC 2.4.1.131). Catalysed by alpha-1,2-mannosyltransferase: 133487290, alg11.
8. (GlcNAc)2 (Man)5 (PP-Dol)1 => (GlcNAc)2 (Man)6 (PP-Dol)1. Dolichyl phosphate D-mannose + G00006 <=> Dolichyl phosphate + G10595 (R06258, EC 2.4.1.258). Catalysed by alpha-1,3-mannosyltransferase: alg3 (133488953).
9. (GlcNAc)2 (Man)6 (PP-Dol)1 => (GlcNAc)2 (Man)7 (PP-Dol)1. Dolichyl phosphate D-mannose + G10595 <=> Dolichyl phosphate + G10596 (R06259, EC 2.4.1.259). Catalysed by alpha-1,2-mannosyltransferase: alg9 (133467383).
10. (GlcNAc)2 (Man)7 (PP-Dol)1 => (GlcNAc)2 (Man)8 (PP-Dol)1. Dolichyl phosphate D-mannose + G10596 <=> Dolichyl phosphate + G10597 (R06260, EC 2.4.1.260). Catalysed by alpha-1,6-mannosyltransferase: alg12 (133471699).
11. (GlcNAc)2 (Man)8 (PP-Dol)1 => (GlcNAc)2 (Man)9 (PP-Dol)1. Dolichyl phosphate D-mannose + G10597 <=> Dolichyl phosphate + G00007 (R06261, EC 2.4.1.261). Catalysed by alpha-1,2-mannosyltransferase: alg9.
12. From the substrate of step 1: Dolichyl phosphate => Dolichyl beta-D-glucosyl phosphate. UDP-glucose + Dolichyl phosphate <=> UDP + Dolichyl beta-D-glucosyl phosphate (R01005, EC 2.4.1.117). Catalysed by dolichyl-phosphate beta-glucosyltransferase: alg5 (133467455).
13. Dolichyl beta-D-glucosyl phosphate + (GlcNAc)2 (Man)9 (PP-Dol)1 => (Glc)1 (GlcNAc)2 (Man)9 (PP-Dol)1. Dolichyl D-glucosyl phosphate + G00007 <=> Dolichyl phosphate + G10598 (R06262, EC 2.4.1.267). Catalysed by alpha-1,3-glucosyltransferase: alg6 (133480964).
14. (Glc)1 (GlcNAc)2 (Man)9 (PP-Dol)1 => (Glc)2 (GlcNAc)2 (Man)9 (PP-Dol)1. Dolichyl D-glucosyl phosphate + G10598 <=> Dolichyl phosphate + G10599 (R06263, EC 2.4.1.265). Catalysed by alpha-1,3-glucosyltransferase: alg8 (133466851).
15. (Glc)2 (GlcNAc)2 (Man)9 (PP-Dol)1 => (Glc)3 (GlcNAc)2 (Man)9 (PP-Dol)1. Dolichyl D-glucosyl phosphate + G10599 <=> Dolichyl phosphate + G00008 (R06264, EC 2.4.1.256). Catalysed by alpha-1,2-glucosyltransferase: alg10 (133471998).

[N-glycan biosynthesis, complex type (module M00075, complete in this genome)]
1. (GlcNAc)3 (Man)5 (Asn)1 => (GlcNAc)3 (Man)3 (Asn)1. G00013 + 2 H2O <=> G00014 + 2 alpha-D-Mannose (R05984, EC 3.2.1.114). Catalysed by alpha-mannosidase II: man2a2 (133477757).
2. (GlcNAc)3 (Man)3 (Asn)1 => (GlcNAc)4 (Man)3 (Asn)1. UDP-N-acetyl-D-glucosamine + G00014 <=> UDP + G00015 (R05985, EC 2.4.1.143). Catalysed by alpha-1,6-mannosyl-glycoprotein beta-1,2-N-acetylglucosaminyltransferase: mgat2 (133468032), si:ch73-91k6.2 (133468548).
3. (GlcNAc)4 (Man)3 (Asn)1 => (GlcNAc)5 (Man)3 (Asn)1. UDP-N-acetyl-D-glucosamine + G00015 <=> UDP + G00019 (R05986, EC 2.4.1.144). Catalysed by beta-1,4-mannosyl-glycoprotein beta-1,4-N-acetylglucosaminyltransferase: mgat3b (133476685).
4. From the product of step 2: (GlcNAc)4 (Man)3 (Asn)1 => (GlcNAc)5 (Man)3 (Asn)1. UDP-N-acetyl-D-glucosamine + G00015 <=> UDP + G00020 (R05987, EC 2.4.1.145). Catalysed by alpha-1,3-mannosylglycoprotein beta-1,4-N-acetylglucosaminyltransferase A/B: mgat4b (133484906), mgat4a (133486511).
5. (GlcNAc)5 (Man)3 (Asn)1 => (GlcNAc)6 (Man)3 (Asn)1. UDP-N-acetyl-D-glucosamine + G00020 <=> UDP + G00021 (R05991, EC 2.4.1.155). Catalysed by alpha-1,3(6)-mannosylglycoprotein beta-1,6-N-acetyl-glucosaminyltransferase: mgat5 (133488920); mannosyl alpha-1,6-glycoprotein beta-1,6-N-acetyl-glucosaminyltransferase, isozyme B: 133477180.
6. (GlcNAc)6 (Man)3 (Asn)1 => (GlcNAc)7 (Man)3 (Asn)1. UDP-N-acetyl-D-glucosamine + G00021 <=> UDP + G00022 (R05992, EC 2.4.1.201). Catalysed by alpha-1,3-mannosylglycoprotein beta-1,4-N-acetylglucosaminyltransferase C: mgat4c (133478189), 133478213, 133482394, 133487109.
7. From the product of step 2: (GlcNAc)4 (Man)3 (Asn)1 => Core fucose. GDP-L-fucose + G00015 <=> GDP + Core fucose (R05988, EC 2.4.1.68). Catalysed by glycoprotein 6-alpha-L-fucosyltransferase: fut8b (133468194).
8. Core fucose => (Gal)2 (GlcNAc)4 (LFuc)1 (Man)3 (Asn)1. 2 UDP-D-galactose + Core fucose <=> 2 UDP + G00017 (R05989, EC 2.4.1.38). Catalysed by beta-1,4-galactosyltransferase 1: 133469982, b4galt1l (133484617); beta-1,4-galactosyltransferase 2: b4galt2 (133489029); beta-1,4-galactosyltransferase 3: si:dkey-199f5.8 (133480140), 133485678, b4galt3 (133488891).
9. (Gal)2 (GlcNAc)4 (LFuc)1 (Man)3 (Asn)1 => DS 3. 2 CMP-N-acetylneuraminate + G00017 <=> 2 CMP + DS 3 (R05990, EC 2.4.3.1). Catalysed by beta-galactoside alpha-2,6-sialyltransferase (sialyltransferase 1): st6gal1 (133467076).

[N-glycan precursor trimming (module M00073, complete in this genome)]
1. (Glc)3 (GlcNAc)2 (Man)9 (Asn)1 => (Glc)2 (GlcNAc)2 (Man)9 (Asn)1. H2O + G00009 <=> beta-D-Glucose + G00171 (R05979, EC 3.2.1.106). Catalysed by mannosyl-oligosaccharide glucosidase: mogs (133477231).
2. (Glc)2 (GlcNAc)2 (Man)9 (Asn)1 => (Glc)1 (GlcNAc)2 (Man)9 (Asn)1. H2O + G00171 <=> D-Glucose + G00010 (R05980, EC 3.2.1.207). Catalysed by mannosyl-oligosaccharide alpha-1,3-glucosidase: ganabb (133485234).
3. (Glc)1 (GlcNAc)2 (Man)9 (Asn)1 => (GlcNAc)2 (Man)9 (Asn)1. H2O + G00010 <=> D-Glucose + G00011 (R05981, EC 3.2.1.207). Catalysed by mannosyl-oligosaccharide alpha-1,3-glucosidase: ganabb.
4. (GlcNAc)2 (Man)9 (Asn)1 => (GlcNAc)2 (Man)8 (Asn)1. H2O + G00011 <=> D-Mannose + G10694 (R06722, EC 3.2.1.209). Catalysed by endoplasmic reticulum Man9GlcNAc2 1,2-alpha-mannosidase: man1b1a (133489860).
5. (GlcNAc)2 (Man)8 (Asn)1 => (GlcNAc)2 (Man)5 (Asn)1. G10694 + 3 H2O <=> G00012 + 3 D-Mannose (R12479, EC 3.2.1.113). Catalysed by mannosyl-oligosaccharide alpha-1,2-mannosidase: man1a1 (133468234), 133480195, man1a2 (133487080).

[Further reactions]
(Glc)3 (GlcNAc)2 (Man)9 (PP-Dol)1 + Protein asparagine => Dolichyl diphosphate + (Glc)3 (GlcNAc)2 (Man)9 (Asn)1. Protein asparagine + G00008 <=> Dolichyl diphosphate + G00009 (R05976, EC 2.4.99.18). Catalysed by dolichyl-diphosphooligosaccharide---protein glycosyltransferase subunit 4: ost4 (133467977); dolichyl-diphosphooligosaccharide---protein glycosyltransferase: stt3a (133467244), stt3b (133470826); dolichyl-diphosphooligosaccharide---protein glycosyltransferase subunit 1 (ribophorin I): rpn1 (133483786); dolichyl-diphosphooligosaccharide---protein glycosyltransferase subunit 2 (ribophorin II): rpn2 (133483668); dolichyl-diphosphooligosaccharide---protein glycosyltransferase subunit DAD1/OST2: dad1 (133488936); dolichyl-diphosphooligosaccharide---protein glycosyltransferase subunit DDOST/WBP1: ddost (133485281); dolichyl-diphosphooligosaccharide---protein glycosyltransferase subunit MAGT1/TUSC3: 133476229, magt1 (133484727); oligosaccharyltransferase complex subunit OSTC: ostc (133472802); transmembrane protein 258: tmem258 (133478489); dolichyl-diphosphooligosaccharide--protein glycosyltransferase subunit KCP2: krtcap2 (133479416).
Dolichol => Dolichyl phosphate. CTP + Dolichol <=> CDP + Dolichyl phosphate (R01018, EC 2.7.1.108). Catalysed by dolichol kinase: dolk (133490021).
GDP-mannose + Dolichyl phosphate => Dolichyl phosphate D-mannose. GDP-mannose + Dolichyl phosphate <=> GDP + Dolichyl phosphate D-mannose (R01009, EC 2.4.1.83). Catalysed by dolichol-phosphate mannosyltransferase: dpm1 (133485411); dolichol phosphate-mannose biosynthesis regulatory protein: dpm2 (133490383); dolichol-phosphate mannosyltransferase subunit 3: dpm3 (133471328).
(GlcNAc)2 (Man)5 (Asn)1 => (GlcNAc)3 (Man)5 (Asn)1. UDP-N-acetyl-D-glucosamine + G00012 <=> UDP + G00013 (R05983, EC 2.4.1.101). Catalysed by alpha-1,3-mannosyl-glycoprotein beta-1,2-N-acetylglucosaminyltransferase: mgat1b (133471169), mgat1a (133479143).
Dolichyl diphosphate => Dolichyl phosphate. Dolichyl diphosphate + H2O <=> Dolichyl phosphate + Orthophosphate (R01004, EC 3.6.1.43). Catalysed by dolichyldiphosphatase: dolpp1 (133490300).
Polyprenol => Dolichol. Dolichol + NADP+ <=> Polyprenol + NADPH + H+ (R12299, EC 1.3.1.94). Catalysed by 3-oxo-5-alpha-steroid 4-dehydrogenase 3 / polyprenol reductase: srd5a3 (133480900).
Polyprenol => ditrans,polycis-Polyprenal. Polyprenol + NAD+ <=> ditrans,polycis-Polyprenal + NADH + H+ (R13402, EC 1.1.1.441). Catalysed by polyprenol dehydrogenase [NAD(P)H]: dhrsx (133483290), 133486795.
ditrans,polycis-Polyprenal => Dolichal. Dolichal + NADP+ <=> ditrans,polycis-Polyprenal + NADPH + H+ (R13444, EC 1.3.1.94). Catalysed by 3-oxo-5-alpha-steroid 4-dehydrogenase 3 / polyprenol reductase: srd5a3.
Dolichal => Dolichol. Dolichol + NADP+ <=> Dolichal + NADPH + H+ (R13403, EC 1.1.1.441). Catalysed by polyprenol dehydrogenase [NAD(P)H]: dhrsx, 133486795.

[Interactions and regulation (reference wiring, genes placed by orthology)]
man1b1a is linked to man1a1/man1a2/133480195 [MAN1A_C] (relation type not given).
man1a1/man1a2/133480195 [MAN1A_C] is linked to mgat1b/mgat1a (relation type not given).

[Other genes on the map]
st6gal2a (133486578): beta-galactoside alpha-2,6-sialyltransferase 2 [K00779; EC 2.4.3.1]

[Modules complete in this genome]
N-glycan precursor biosynthesis (M00055)
N-glycosylation by oligosaccharyltransferase (M00072)
N-glycan precursor trimming (M00073)
N-glycan biosynthesis, complex type (M00075)
